Organism: Trichoderma parareesei. Proteins placed by automatic annotation (unreviewed entries).

Sub-pathway: XMP from IMP
Step 1 of 1: IMP dehydrogenase (EC 1.1.1.205). Genes: A9Z42_0033270 (A0A2H2Z5Q5)
  IMP + NAD(+) + H2O = XMP + NADH + H(+) [RHEA:11708]

Pathway: XMP biosynthesis via de novo pathway (purine metabolism) in Trichoderma parareesei.
